# Chemical carcinogenesis - receptor activation - Neomonachus schauinslandi (Hawaiian monk seal)
KEGG pathway nsu05207
Organism: Neomonachus schauinslandi (Hawaiian monk seal) (Eukaryotes > Animals > Mammals > Carnivora)
Projected from a reference pathway through KEGG orthologs, so not all of it need apply to this organism.
Class: Human Diseases > Cancer: overview

Interactions and regulation (reference wiring, genes placed by orthology):
- Nicotine activates 110572244 [CHRNA7], CHRNA4/CHRNB2, CHRNA3/CHRNB4 and CHRNA3/CHRNB2.
- CHRNA4/CHRNB2 activates JAK2.
- JAK2 activates STAT3.
- STAT3 induces expression of IKBKE and CCND1.
- 110572244 [CHRNA7] activates ARRB2/ARRB1 and JAK2.
- ARRB2/ARRB1 activates SRC.
- SRC activates RAF1.
- RAF1 activates RB1.
- RB1 has lost its interaction with E2F1.
- E2F1 induces expression of BIRC5, XIAP, CDC6 and CDC25A.
- 4-(N-Nitrosomethylamino)-1-(3-pyridyl)-1-butanone activates 110572244 [CHRNA7], CHRNA4/CHRNB2, CHRNA3/CHRNB4 and CHRNA3/CHRNB2.
- N'-Nitrosonornicotine activates 110572244 [CHRNA7], CHRNA4/CHRNB2, CHRNA3/CHRNB4 and CHRNA3/CHRNB2.
- Calcium cation activates PIK3CB group (PIK3CB, PIK3CD, PIK3CA, PIK3R2, PIK3R1, 110575009 [PIK3R1_2_3]) and HRAS group (HRAS, KRAS, NRAS, 123323805 [HRAS]).
- PIK3CB group activates Phosphatidylinositol-3,4,5-trisphosphate.
- Phosphatidylinositol-3,4,5-trisphosphate activates AKT1/AKT3/AKT2.
- AKT1/AKT3/AKT2 activates MTOR, NFKB1/RELA and BIRC5.
- HRAS group activates RAF1.
- RAF1 activates MAP2K1/MAP2K2 by phosphorylation.
- MAP2K1/MAP2K2 activates MAPK1/MAPK3 by phosphorylation.
- MAPK1/MAPK3 activates FOS, JUN, MYC and BCL2.
- Serotonin indirectly activates PRKCA/PRKCB/PRKCG.
- PRKCA/PRKCB/PRKCG activates RAF1.
- Bombesin indirectly activates PRKCA/PRKCB/PRKCG.
- L-Adrenaline activates ADRB1/ADRB2/ADRB3.
- ADRB1/ADRB2/ADRB3 activates 110569839 [GNAS]/110569914 [GNAS] and GNAI2/GNAI1/GNAI3.
- GNAI2/GNAI1/GNAI3 activates PIK3CB group.
- AKT1/AKT3/AKT2 inhibits BAD by phosphorylation.
- 110569839 [GNAS]/110569914 [GNAS] activates ADCY1 group (ADCY1, ADCY2, ADCY3, ADCY4, ADCY5, ADCY6, ADCY7, ADCY8, ADCY9).
- ADCY1 group activates 3',5'-Cyclic AMP.
- 3',5'-Cyclic AMP activates PRKACB/PRKACA.
- PRKACB/PRKACA activates CREB1 group (CREB1, ATF2, ATF4, CREB3L4, CREB3L1, CREB3, CREB3L2, CREB3L3, CREB5, ATF6B) by phosphorylation.
- L-Noradrenaline activates ADRB1/ADRB2/ADRB3.
- Nicotine activates ADRB1/ADRB2/ADRB3 and CHRNA9.
- CHRNA9 activates PIK3CB group.
- PIK3CB group activates RPS6KA3 group (RPS6KA3, RPS6KA1, RPS6KA6, RPS6KA2).
- AKT1/AKT3/AKT2 activates ESR1/ESR2/110583746 [ESR1] by phosphorylation.
- RPS6KA3 group activates ESR1/ESR2/110583746 [ESR1].
- 4-(N-Nitrosomethylamino)-1-(3-pyridyl)-1-butanone activates ADRB1/ADRB2/ADRB3 and CHRNA9.
- Bisphenol A activates ESR1/ESR2/110583746 [ESR1].
- ESR1/ESR2/110583746 [ESR1] activates SRC.
- SRC activates HRAS group.
- MAPK1/MAPK3 activates ESR1/ESR2/110583746 [ESR1] by phosphorylation.
- Estradiol-17beta activates ESR1/ESR2/110583746 [ESR1].
- Bisphenol A activates EGFR.
- EGFR activates GRB2.
- GRB2 activates SOS1/SOS2.
- SOS1/SOS2 activates HRAS group.
- The complex of VDR/FOS/JUN + ESR1/ESR2/110583746 [ESR1] induces expression of CHRNA9 and CCND3.
- Arsenite/Sodium arsenite activates EGFR.
- EGFR activates PIK3CB group.
- AKT1/AKT3/AKT2 indirectly activates MTOR.
- MTOR inhibits EIF4EBP1 by phosphorylation.
- MTOR activates RPS6KB2/RPS6KB1 by phosphorylation.
- Progesterone activates PAQR7/PAQR8/PAQR5, PGR and AR.
- PAQR7/PAQR8/PAQR5 activates PIK3CB group.
- Medroxyprogesterone acetate activates PAQR7/PAQR8/PAQR5, the complex of PGR + SRC, PGR and AR.
- The complex of PGR + SRC activates PIK3CB group and GRB2.
- PGR induces expression of CCND1, TNFSF11, 110573273 [STAT5B], BCL6, KLF5, KLF4, WNT1, NOTCH2 and JAG1.
- ESR1/ESR2/110583746 [ESR1] induces expression of EGF, FGF9 group (FGF9, FGF4, FGF3, FGF16, FGF6, FGF7, FGF20, FGF10, FGF18, FGF17, FGF8, FGF5, FGF22) and DLL1/DLL4/DLL3.
- 2,3,7,8-Tetrachlorodibenzodioxin activates AHR/110571031 [AHR].
- Benzo[a]pyrene activates AHR/110571031 [AHR].
- Hexachlorobenzene activates AHR/110571031 [AHR].
- 3,3',4,4',5-Pentachlorobiphenyl activates AHR/110571031 [AHR].
- DDT activates NR1I3.
- The complex of AHR/110571031 [AHR] + ARNT induces expression of 110583893 [CYP1A1], 110587203 [CYP1B1], EPHX1 group (EPHX1, EPHX2, EPHX3, EPHX4, 123323815 [EPHX1]), MGST2 group (MGST2, GSTM3, MGST1, GSTA4, MGST3, GSTO1, 110573775 [GST], 110578389 [GST], 110578390 [GST], 110578391 [GST], 110578394 [GST], 110580326 [GST], 110582011 [GST], 110582041 [GST], 110589699 [GST]), 110570878 [UGT] group (110570878 [UGT], 110591360 [UGT], 110591405 [UGT], 110591531 [UGT]) and 110590260 [CYP2B].
- Bis(2-ethylhexyl)phthalate activates PPARA.
- Di(2-ethylhexyl) adipate activates PPARA.
- Nafenopin activates PPARA.
- Clofibrate activates PPARA.
- Phenobarbital activates NR1I3.
- Gemfibrozil activates PPARA.
- Trichloroacetate activates PPARA.
- The complex of NR1I3 + RXRA/RXRB/RXRG induces expression of 110590260 [CYP2B], 110571974 [CYP3A] and 110583893 [CYP1A1]/110584050 [CYP1A2].
- PPARA binds RXRA/RXRB/RXRG.

Genes:
- 110570878: glucuronosyltransferase [K00699; EC 2.4.1.17]
- 110591360: glucuronosyltransferase [K00699; EC 2.4.1.17]
- 110591405: glucuronosyltransferase [K00699; EC 2.4.1.17]
- 110591531: glucuronosyltransferase [K00699; EC 2.4.1.17]
- MGST2 (110571225): microsomal glutathione S-transferase 2 [K00799; EC 2.5.1.18]
- 110573775: glutathione S-transferase [K00799; EC 2.5.1.18]
- 110578389: glutathione S-transferase [K00799; EC 2.5.1.18]
- 110578390: glutathione S-transferase [K00799; EC 2.5.1.18]
- 110578391: glutathione S-transferase [K00799; EC 2.5.1.18]
- 110578394: glutathione S-transferase [K00799; EC 2.5.1.18]
- 110580326: glutathione S-transferase [K00799; EC 2.5.1.18]
- GSTM3 (110580360): glutathione S-transferase Mu 3 isoform X1 [K00799; EC 2.5.1.18]
- MGST1 (110580843): microsomal glutathione S-transferase 1 isoform X1 [K00799; EC 2.5.1.18]
- 110582011: glutathione S-transferase [K00799; EC 2.5.1.18]
- 110582041: glutathione S-transferase [K00799; EC 2.5.1.18]
- GSTA4 (110582203): glutathione S-transferase A4 [K00799; EC 2.5.1.18]
- MGST3 (110588128): microsomal glutathione S-transferase 3 [K00799; EC 2.5.1.18]
- GSTO1 (110589698): glutathione S-transferase omega-1 isoform X1 [K00799; EC 2.5.1.18]
- 110589699: glutathione S-transferase [K00799; EC 2.5.1.18]
- PIK3CB (110570825): phosphatidylinositol 4,5-bisphosphate 3-kinase catalytic subunit beta isoform [K00922; EC 2.7.1.153]
- PIK3CD (110575119): phosphatidylinositol 4,5-bisphosphate 3-kinase catalytic subunit delta isoform isoform X1 [K00922; EC 2.7.1.153]
- PIK3CA (110582352): phosphatidylinositol 4,5-bisphosphate 3-kinase catalytic subunit alpha isoform [K00922; EC 2.7.1.153]
- EPHX1 (110571396): microsomal epoxide hydrolase [K01253; EC 3.3.2.9]
- 123323815: microsomal epoxide hydrolase [K01253; EC 3.3.2.9]
- BAD (110575945): bcl2-associated agonist of cell death isoform X1 [K02158]
- BCL2 (110577152): apoptosis regulator Bcl-2 isoform X1 [K02161]
- CDC6 (110593058): cell division control protein 6 [K02213]
- NFKB1 (110572155): nuclear factor NF-kappa-B p105 subunit isoform X1 [K02580]
- PIK3R2 (110574558): phosphatidylinositol 3-kinase regulatory subunit beta isoform X1 [K02649]
- 110575009: phosphoinositide-3-kinase regulatory subunit alpha/beta/delta [K02649]
- PIK3R1 (110591287): phosphatidylinositol 3-kinase regulatory subunit alpha isoform X1 [K02649]
- PRKCA (110570410): protein kinase C alpha type [K02677; EC 2.7.11.13]
- HRAS (110582206): GTPase HRas isoform X1 [K02833]
- 123323805: GTPase HRas-like [K02833]
- SOS1 (110587156): son of sevenless homolog 1 isoform X1 [K03099]
- SOS2 (110590530): son of sevenless homolog 2 isoform X1 [K03099]
- WNT1 (110593633): proto-oncogene Wnt-1 [K03209]
- HSP90AA1 (110571680): heat shock protein HSP 90-alpha isoform X2 [K04079]
- 110578653: LOW QUALITY PROTEIN: heat shock protein HSP 90-beta-like [K04079]
- HSP90AB1 (110581943): heat shock protein HSP 90-beta isoform X1 [K04079]
- ADRB1 (110589497): beta-1 adrenergic receptor [K04141]
- ADRB2 (110586677): beta-2 adrenergic receptor [K04142]
- ADRB3 (110573082): beta-3 adrenergic receptor isoform X1 [K04143]
- CACNA1A (110593832): voltage-dependent P/Q-type calcium channel subunit alpha-1A [K04344]
- PRKACB (110580659): cAMP-dependent protein kinase catalytic subunit beta [K04345; EC 2.7.11.11]
- PRKACA (110594123): cAMP-dependent protein kinase catalytic subunit alpha isoform X1 [K04345; EC 2.7.11.11]
- EGF (110575510): pro-epidermal growth factor isoform X1 [K04357]
- FGF9 (110570244): fibroblast growth factor 9 [K04358]
- FGF4 (110576064): fibroblast growth factor 4 [K04358]
- FGF3 (110576213): fibroblast growth factor 3 [K04358]
- FGF16 (110578384): fibroblast growth factor 16 [K04358]
- FGF6 (110581035): fibroblast growth factor 6 [K04358]
- FGF7 (110583827): fibroblast growth factor 7 isoform X1 [K04358]
- FGF20 (110584236): fibroblast growth factor 20 [K04358]
- FGF10 (110586488): fibroblast growth factor 10 [K04358]
- FGF18 (110588038): fibroblast growth factor 18 [K04358]
- FGF17 (110588591): fibroblast growth factor 17 isoform X1 [K04358]
- FGF8 (110589506): LOW QUALITY PROTEIN: fibroblast growth factor 8 [K04358]
- FGF5 (110591486): fibroblast growth factor 5 isoform X1 [K04358]
- FGF22 (110593959): fibroblast growth factor 22 isoform X2 [K04358]
- EGFR (110592687): epidermal growth factor receptor isoform X1 [K04361; EC 2.7.10.1]
- GRB2 (110572604): growth factor receptor-bound protein 2 [K04364]
- RAF1 (110584928): RAF proto-oncogene serine/threonine-protein kinase isoform X2 [K04366; EC 2.7.11.1]
- MAP2K1 (110584045): dual specificity mitogen-activated protein kinase kinase 1 [K04368; EC 2.7.12.2]
- MAP2K2 (110593734): dual specificity mitogen-activated protein kinase kinase 2 [K04369; EC 2.7.12.2]
- MAPK1 (110578336): mitogen-activated protein kinase 1 isoform X1 [K04371; EC 2.7.11.24]
- MAPK3 (110589825): mitogen-activated protein kinase 3 [K04371; EC 2.7.11.24]
- RPS6KA3 (110573590): ribosomal protein S6 kinase alpha-3 [K04373; EC 2.7.11.1]
- RPS6KA1 (110575189): ribosomal protein S6 kinase alpha-1 isoform X1 [K04373; EC 2.7.11.1]
- RPS6KA6 (110581190): ribosomal protein S6 kinase alpha-6 [K04373; EC 2.7.11.1]
- RPS6KA2 (110583155): ribosomal protein S6 kinase alpha-2 isoform X1 [K04373; EC 2.7.11.1]
- ATF4 (110578169): cyclic AMP-dependent transcription factor ATF-4 [K04374]
- MYC (110578930): myc proto-oncogene protein [K04377]
- FOS (110571456): proto-oncogene c-Fos [K04379]
- ARRB2 (110584511): LOW QUALITY PROTEIN: beta-arrestin-2 [K04439]
- ARRB1 (110593352): beta-arrestin-1 [K04439]
- JAK2 (110584421): tyrosine-protein kinase JAK2 isoform X1 [K04447; EC 2.7.10.2]
- JUN (110575086): transcription factor AP-1 isoform X1 [K04448]
- ATF2 (110592390): cyclic AMP-dependent transcription factor ATF-2 isoform X1 [K04450]
- AKT1 (110571694): RAC-alpha serine/threonine-protein kinase [K04456; EC 2.7.11.1]
- AKT3 (110574156): RAC-gamma serine/threonine-protein kinase [K04456; EC 2.7.11.1]
- AKT2 (110590250): RAC-beta serine/threonine-protein kinase [K04456; EC 2.7.11.1]
- CCND1 (110576391): G1/S-specific cyclin-D1 [K04503]
- GNAI2 (110577535): guanine nucleotide-binding protein G(i) subunit alpha-2 [K04630]
- GNAI1 (110579950): guanine nucleotide-binding protein G(i) subunit alpha-1 isoform X1 [K04630]
- GNAI3 (110580654): guanine nucleotide-binding protein G(i) subunit alpha-3 [K04630]
- 110569839: neuroendocrine secretory protein 55 [K04632]
- 110569914: guanine nucleotide-binding protein G(s) subunit alpha isoforms XLas isoform X1 [K04632]
- RPS6KB2 (110576039): ribosomal protein S6 kinase beta-2 isoform X2 [K04688; EC 2.7.11.1]
- RPS6KB1 (110592787): ribosomal protein S6 kinase beta-1 isoform X1 [K04688; EC 2.7.11.1]
- STAT3 (110573316): signal transducer and activator of transcription 3 isoform X5 [K04692]
- XIAP (110577355): E3 ubiquitin-protein ligase XIAP isoform X1 [K04725; EC 2.3.2.27]
- RELA (110575986): transcription factor p65 [K04735]
- CHRNA3 (110572349): neuronal acetylcholine receptor subunit alpha-3 [K04805]
- CHRNA4 (110569817): neuronal acetylcholine receptor subunit alpha-4 isoform X1 [K04806]
- 110572244: neuronal acetylcholine receptor subunit alpha-7 [K04809]
- CHRNA9 (110590856): neuronal acetylcholine receptor subunit alpha-9 [K04810]
- CHRNB2 (110573495): neuronal acetylcholine receptor subunit beta-2 [K04813]
- CHRNB4 (110572220): neuronal acetylcholine receptor subunit beta-4 [K04815]
- CACNA1B (110581302): voltage-dependent N-type calcium channel subunit alpha-1B [K04849]
- CACNA1C (110581023): voltage-dependent L-type calcium channel subunit alpha-1C isoform X1 [K04850]
- CACNA1D (110584803): voltage-dependent L-type calcium channel subunit alpha-1D isoform X1 [K04851]
- CACNA1F (110570742): voltage-dependent L-type calcium channel subunit alpha-1F isoform X1 [K04853]
- CACNA1S (110573862): voltage-dependent L-type calcium channel subunit alpha-1S [K04857]
- VEGFA (110581991): vascular endothelial growth factor A isoform X1 [K05448]
- TNFSF11 (110587728): tumor necrosis factor ligand superfamily member 11 [K05473]
- SRC (110579592): proto-oncogene tyrosine-protein kinase Src [K05704; EC 2.7.10.2]
- CREB1 (110592296): cyclic AMP-responsive element-binding protein 1 isoform X2 [K05870]
- DLL1 (110583294): delta-like protein 1 [K06051]
- DLL4 (110585326): delta-like protein 4 [K06051]
- DLL3 (110590204): LOW QUALITY PROTEIN: delta-like protein 3 [K06051]
- JAG1 (110579527): protein jagged-1 [K06052]
- RB1 (110579773): retinoblastoma-associated protein [K06618]
- CDC25A (110577660): M-phase inducer phosphatase 1 isoform X1 [K06645; EC 3.1.3.48]
- MTOR (110575132): serine/threonine-protein kinase mTOR isoform X1 [K07203; EC 2.7.11.1]
- EIF4EBP1 (110573083): eukaryotic translation initiation factor 4E-binding protein 1 [K07205]
- IKBKE (110577285): inhibitor of nuclear factor kappa-B kinase subunit epsilon isoform X1 [K07211; EC 2.7.11.10]
- PPARA (110577966): peroxisome proliferator-activated receptor alpha [K07294]
- 110583893: cytochrome P450 1A1 [K07408; EC 1.14.14.1]
- 110584050: cytochrome P450 1A2 isoform X1 [K07409; EC 1.14.14.1]
- 110587203: cytochrome P450 1B1 [K07410; EC 1.14.14.1]
- 110590260: cytochrome P450 2B11 [K07412; EC 1.14.14.1]
- 110571974: cytochrome P450 3A12-like isoform X2 [K07424; EC 1.14.14.1]
- KRAS (110580861): GTPase KRas isoform X1 [K07827]
- NRAS (110580342): GTPase NRas [K07828]
- ADCY1 (110592662): adenylate cyclase type 1 [K08041; EC 4.6.1.1]
- ADCY2 (110591563): adenylate cyclase type 2 [K08042; EC 4.6.1.1]
- ADCY3 (110587205): adenylate cyclase type 3 isoform X1 [K08043; EC 4.6.1.1]
- ADCY4 (110585498): adenylate cyclase type 4 [K08044; EC 4.6.1.1]
- ADCY5 (110582647): adenylate cyclase type 5 [K08045; EC 4.6.1.1]
- ADCY6 (110593651): adenylate cyclase type 6 [K08046; EC 4.6.1.1]
- ADCY7 (110593510): adenylate cyclase type 7 [K08047; EC 4.6.1.1]
- ADCY8 (110578940): adenylate cyclase type 8 [K08048; EC 4.6.1.1]
- ADCY9 (110588085): adenylate cyclase type 9 [K08049; EC 4.6.1.1]
- RXRA (110581628): retinoic acid receptor RXR-alpha [K08524]
- RXRB (110575658): retinoic acid receptor RXR-beta isoform X2 [K08525]
- RXRG (110588134): retinoic acid receptor RXR-gamma [K08526]
- VDR (110593603): vitamin D3 receptor [K08539]
- NR1I3 (110573386): constitutive androstane receptor [K08541]
- ESR1 (110583291): estrogen receptor isoform X1 [K08550]
- 110583746: LOW QUALITY PROTEIN: estrogen receptor-like [K08550]
- ESR2 (110590633): estrogen receptor beta isoform X1 [K08551]
- PGR (110570960): progesterone receptor isoform X1 [K08556]
- AR (110571811): androgen receptor [K08557]
- EPHX2 (110588489): bifunctional epoxide hydrolase 2 isoform X1 [K08726; EC 3.3.2.10, 3.1.3.76]
- BIRC5 (110572500): baculoviral IAP repeat-containing protein 5 [K08731]
- CREB5 (110580150): cyclic AMP-responsive element-binding protein 5 [K09047]
- CREB3L4 (110573501): cyclic AMP-responsive element-binding protein 3-like protein 4 [K09048]
- CREB3L1 (110575757): cyclic AMP-responsive element-binding protein 3-like protein 1 [K09048]
- CREB3 (110581463): cyclic AMP-responsive element-binding protein 3 isoform X2 [K09048]
- CREB3L2 (110582887): cyclic AMP-responsive element-binding protein 3-like protein 2 [K09048]
- CREB3L3 (110593955): cyclic AMP-responsive element-binding protein 3-like protein 3 [K09048]
- ATF6B (110586851): LOW QUALITY PROTEIN: cyclic AMP-dependent transcription factor ATF-6 beta [K09049]
- 110571031: aryl hydrocarbon receptor [K09093]
- AHR (110579937): aryl hydrocarbon receptor [K09093]
- ARNT (110578596): aryl hydrocarbon receptor nuclear translocator isoform X1 [K09097]
- KLF5 (110587612): krueppel-like factor 5 [K09206]
- HSP90B1 (110577902): LOW QUALITY PROTEIN: endoplasmin [K09487]
- CCND3 (110582036): G1/S-specific cyclin-D3 isoform X1 [K10152]
- 110573273: signal transducer and activator of transcription 5B [K11224]
- KPNB1 (110593266): importin subunit beta-1 [K14293]
- KPNA6 (110575211): importin subunit alpha-7 [K15042]
- KPNA5 (110583377): importin subunit alpha-6 [K15042]
- KPNA2 (110570402): importin subunit alpha-1 [K15043]
- KPNA7 (110571860): importin subunit alpha-8 [K15043]
- 110585694: importin subunit alpha-8-like [K15043]
- 110586514: LOW QUALITY PROTEIN: importin subunit alpha-8-like [K15043]
- 110587356: importin subunit alpha-1-like [K15043]
- 110591828: importin subunit alpha-1-like [K15043]
- 110592034: importin subunit alpha-1-like [K15043]
- BCL6 (110582724): B-cell lymphoma 6 protein [K15618]
- PTGES3 (110577827): prostaglandin E synthase 3 [K15730; EC 5.3.99.3]
- E2F1 (110579642): LOW QUALITY PROTEIN: transcription factor E2F1 [K17454]
- AIP (110576044): AH receptor-interacting protein isoform X1 [K17767]
- AIPL1 (110584609): aryl-hydrocarbon-interacting protein-like 1 [K17767]
- KLF4 (110581575): krueppel-like factor 4 [K17846]
- FGF2 (110573062): LOW QUALITY PROTEIN: fibroblast growth factor 2 [K18497]
- PRKCB (110577506): protein kinase C beta type [K19662; EC 2.7.11.13]
- PRKCG (110573626): protein kinase C gamma type [K19663; EC 2.7.11.13]
- NOTCH2 (110580481): neurogenic locus notch homolog protein 2 isoform X2 [K20994]
- EPHX3 (110574575): epoxide hydrolase 3 [K22368; EC 3.3.2.10]
- EPHX4 (110580514): epoxide hydrolase 4 [K22369; EC 3.3.-.-]
- KPNA3 (110579779): importin subunit alpha-4/3 [K23583]
- KPNA4 (110591657): importin subunit alpha-4/3 [K23583]
- KPNA1 (110582701): importin subunit alpha-5 [K23940]
- PAQR7 (110574774): membrane progestin receptor alpha [K25039]
- PAQR8 (110582051): membrane progestin receptor beta [K25040]
- PAQR5 (110583732): membrane progestin receptor gamma [K25041]
